EMBL GEMs Chitinilyticum aquatile DSM 21506: Transport, Outer Membrane Porin
Organism: Chitinilyticum aquatile DSM 21506
73 reactions and 3 genes.
The model file names no subsystems; reactions are grouped by the subsystem or pathway that their identifiers have in BiGG, VMH, KEGG or MetaCyc, so a group may be only a fragment of its pathway.

- 2',3'-Cyclic AMP [extracellular space] <-> 2',3'-Cyclic AMP [periplasm]. 23cAMP transport via diffusion (extracellular to periplasm), no gene assigned.
- 2',3'-Cyclic CMP [extracellular space] <-> 2',3'-Cyclic CMP [periplasm]. 23cCMP transport via diffusion (extracellular to periplasm), no gene assigned.
- 2',3'-Cyclic GMP [extracellular space] <-> 2',3'-Cyclic GMP [periplasm]. 23cGMP transport via diffusion (extracellular to periplasm), no gene assigned.
- 2',3'-Cyclic UMP [extracellular space] <-> 2',3'-Cyclic UMP [periplasm]. 23cUMP transport via diffusion (extracellular to periplasm), no gene assigned.
- 3 Hydroxyphenylacetic acid [extracellular space] <-> 3 Hydroxyphenylacetic acid [periplasm]. 3 hydroxyphenylacetic acid transport via diffusion extracellular to periplasm, encoded by WP_051278817.1.
- L-alanine-D-glutamate-meso-2,6-diaminoheptanedioate [extracellular space] <-> L-alanine-D-glutamate-meso-2,6-diaminoheptanedioate [periplasm]. LalaDgluMdap (tripeptide) transport via diffusion (extracellular to periplasm), no gene assigned.
- L-alanine-D-glutamate-meso-2,6-diaminoheptanedioate-D-alanine [extracellular space] <-> L-alanine-D-glutamate-meso-2,6-diaminoheptanedioate-D-alanine [periplasm]. LalaDgluMdapDala (pentapeptide) transport via diffusion (extracellular to periplasm), no gene assigned.
- Acetate [extracellular space] <-> Acetate [periplasm]. Acetate transport via diffusion (extracellular to periplasm), encoded by WP_028452757.1.
- Adenine [extracellular space] <-> Adenine [periplasm]. Adenine transport via diffusion (extracellular to periplasm), no gene assigned.
- Agmatine [extracellular space] <-> Agmatine [periplasm]. Agmatine transport via diffusion (extracellular to periplasm), no gene assigned.
- L-Arabinose [extracellular space] <-> L-Arabinose [periplasm]. L-arabinose transport via diffusion (extracellular to periplasm), no gene assigned.
- L-Asparagine [extracellular space] <-> L-Asparagine [periplasm]. L-asparagine transport via diffusion (extracellular to periplasm), no gene assigned.
- Butyrate (n-C4:0) [extracellular space] <-> Butyrate (n-C4:0) [periplasm]. Butyrate transport via diffusion (extracellular to periplasm), encoded by WP_028452757.1.
- Calcium [extracellular space] <-> Calcium [periplasm]. Calcium (Ca+2) transport via diffusion (extracellular to periplasm) (EC 3.6.3.8), encoded by WP_028452757.1.
- Cadmium [extracellular space] <-> Cadmium [periplasm]. Cadmium (Cd+2) transport via diffusion (extracellular to periplasm), encoded by WP_028452757.1.
- Choline [extracellular space] <-> Choline [periplasm]. Choline transport via diffusion (extracellular to periplasm), no gene assigned.
- Cellobiose [extracellular space] <-> Cellobiose [periplasm]. Cellobiose transport transport via diffusion extracellular to periplasm, encoded by WP_051278817.1.
- Cellobiose [periplasm] -> Cellobiose [cytosol]. Cellobiose transport via permease, no gene assigned.
- Chloride [extracellular space] <-> Chloride [periplasm]. Chloride (Cl-1) transport via diffusion (extracellular to periplasm), encoded by WP_028452757.1.
- CO2 [extracellular space] <-> CO2 [periplasm]. CO2 transport via diffusion (extracellular to periplasm), encoded by WP_028452757.1.
- Co2+ [extracellular space] <-> Co2+ [periplasm]. Cobalt (Co+2) transport via diffusion (extracellular to periplasm), encoded by WP_028452757.1.
- Cu2+ [extracellular space] <-> Cu2+ [periplasm]. Copper (Cu+2) transport via diffusion (extracellular to periplasm), encoded by WP_028452757.1.
- Cu+ [extracellular space] <-> Cu+ [periplasm]. Copper (Cu+1) transport via diffusion (extracellular to periplasm), encoded by WP_028452757.1.
- Cytidine [extracellular space] <-> Cytidine [periplasm]. Cytidine transport via diffusion (extracellular to periplasm), no gene assigned.
- D-Alanine [extracellular space] <-> D-Alanine [periplasm]. D-Alanine transport via diffusion (extracellular to periplasm), no gene assigned.
- D Arabinose [extracellular space] <-> D Arabinose [periplasm]. D-arabinose transport via diffusion (extracellular to periplasm), encoded by WP_051278817.1.
- Ethanol [extracellular space] <-> Ethanol [periplasm]. Ethanol transport via diffusion (extracellular to periplasm), encoded by WP_028452757.1.
- Formaldehyde [extracellular space] <-> Formaldehyde [periplasm]. Formaldehyde transport via diffusion (extracellular to periplasm), no gene assigned.
- Fe2+ [extracellular space] <-> Fe2+ [periplasm]. Iron (II) transport via diffusion (extracellular to periplasm), encoded by WP_028452757.1.
- Fe3+ [extracellular space] <-> Fe3+ [periplasm]. Iron (III) transport via diffusion (extracellular to periplasm), encoded by WP_028452757.1.
- Ferrioxamine-G [extracellular space] <-> Ferrioxamine-G [periplasm]. Ferrioxamine G transport via diffusion extracellular to periplasm, no gene assigned.
- Formate [extracellular space] <-> Formate [periplasm]. Formate transport via diffusion (extracellular to periplasm), encoded by WP_028452757.1.
- D-Fructose [extracellular space] <-> D-Fructose [periplasm]. D-fructose transport via diffusion (extracellular to periplasm), no gene assigned.
- Sn-Glycero-3-phosphoethanolamine [extracellular space] <-> Sn-Glycero-3-phosphoethanolamine [periplasm]. Glycero-3-phosphoethanolamine transport via diffusion (extracellular to periplasm), no gene assigned.
- Glycerophosphoglycerol [extracellular space] <-> Glycerophosphoglycerol [periplasm]. Glycerophoglycerol transport via diffusion (extracellular to periplasm), no gene assigned.
- D-Galacturonate [extracellular space] <-> D-Galacturonate [periplasm]. D-galacturonate transport via diffusion (extracellular to periplasm), encoded by WP_028452757.1.
- D-Glucose [extracellular space] <-> D-Glucose [periplasm]. Glucose transport via diffusion (extracellular to periplasm), no gene assigned.
- D-Glucuronate [extracellular space] <-> D-Glucuronate [periplasm]. D-glucuronat transport via diffusion (extracellular to periplasm), encoded by WP_028452757.1.
- L-Glutamine [extracellular space] <-> L-Glutamine [periplasm]. L-glutamine transport via diffusion (extracellular to periplasm), no gene assigned.
- Glycolate [extracellular space] <-> Glycolate [periplasm]. Glycolate transport via diffusion (extracellular to periplasm), no gene assigned.
- Glycerol [extracellular space] <-> Glycerol [periplasm]. Glycerol transport via diffusion (extracellular to periplasm), encoded by WP_028452757.1.
- Guanosine [extracellular space] <-> Guanosine [periplasm]. Guanosine transport via diffusion (extracellular to periplasm), no gene assigned.
- H2O [extracellular space] <-> H2O [periplasm]. H2O transport via diffusion (extracellular to periplasm), encoded by WP_028452757.1 or WP_081412964.1 (can also be spontaneous).
- H2 [extracellular space] <-> H2 [periplasm]. Hydrogen transport via diffusion (extracellular to periplasm), encoded by WP_028452757.1.
- H+ [extracellular space] <-> H+ [periplasm]. Proton transport via diffusion (extracellular to periplasm), encoded by WP_028452757.1.
- Hypoxanthine [extracellular space] <-> Hypoxanthine [periplasm]. Hypoxanthine transport via diffusion (extracellular to periplasm), encoded by WP_028452757.1.
- L-Isoleucine [extracellular space] <-> L-Isoleucine [periplasm]. L-isoleucine transport via diffusion (extracellular to periplasm), encoded by WP_028452757.1.
- Indole [extracellular space] <-> Indole [periplasm]. Indole transport via diffusion (extracellular to periplasm), no gene assigned.
- Potassium [extracellular space] <-> Potassium [periplasm]. Potassium transport via diffusion (extracellular to periplasm), encoded by WP_028452757.1.
- L-alanine-L-glutamate [extracellular space] <-> L-alanine-L-glutamate [periplasm]. L-alanyl-L-glutamate transport via diffusion (extracellular to periplasm), no gene assigned.
- L-Leucine [extracellular space] <-> L-Leucine [periplasm]. L-leucine transport via diffusion (extracellular to periplasm), encoded by WP_028452757.1.
- L-Lysine [extracellular space] <-> L-Lysine [periplasm]. L-lysine transport via diffusion (extracellular to periplasm), encoded by WP_028452757.1.
- Melibiose [extracellular space] <-> Melibiose [periplasm]. Melibiose transport via diffusion (extracellular to periplasm), no gene assigned.
- Methanol [extracellular space] <-> Methanol [periplasm]. Methanol transport via diffusion (extracellular to periplasm), encoded by WP_028452757.1.
- Magnesium [extracellular space] <-> Magnesium [periplasm]. Magnesium (Mg+2) transport via diffusion (extracellular to periplasm), encoded by WP_028452757.1.
- Mn2+ [extracellular space] <-> Mn2+ [periplasm]. Manganese (Mn+2) transport via diffusion (extracellular to periplasm), encoded by WP_028452757.1.
- Molybdate [extracellular space] <-> Molybdate [periplasm]. Molybdate transport via diffusion (extracellular to periplasm), encoded by WP_028452757.1.
- Sodium [extracellular space] <-> Sodium [periplasm]. Sodium transport via diffusion (extracellular to periplasm), encoded by WP_028452757.1.
- Ammonium [extracellular space] <-> Ammonium [periplasm]. Ammonia transport via diffusion (extracellular to periplasm), encoded by WP_028452757.1 (can also be spontaneous).
- Nickel [extracellular space] <-> Nickel [periplasm]. Nickel transport via diffusion (extracellular to periplasm), encoded by WP_028452757.1.
- Nitrite [extracellular space] <-> Nitrite [periplasm]. Nitrite transport via diffusion (extracellular to periplasm), encoded by WP_028452757.1.
- Nitrate [extracellular space] <-> Nitrate [periplasm]. Nitrate transport via diffusion (extracellular to periplasm), encoded by WP_028452757.1.
- Ornithine [extracellular space] <-> Ornithine [periplasm]. Ornithine transport via diffusion (extracellular to periplasm), no gene assigned.
- Phosphate [extracellular space] <-> Phosphate [periplasm]. Phosphate transport via diffusion (extracellular to periplasm), encoded by WP_028452757.1.
- Propionate (n-C3:0) [extracellular space] <-> Propionate (n-C3:0) [periplasm]. Propionate transport via diffusion, encoded by WP_028452757.1.
- L-Prolinylglycine [extracellular space] <-> L-Prolinylglycine [periplasm]. L-Prolinylglycine transport via diffusion (extracellular to periplasm), no gene assigned.
- Pyruvate [extracellular space] <-> Pyruvate [periplasm]. Pyruvate transport via diffusion (extracellular to periplasm), encoded by WP_028452757.1.
- Raffinose [extracellular space] <-> Raffinose [periplasm]. Raffinose transport transport via diffusion extracellular to periplasm, encoded by WP_051278817.1.
- Sulfite [extracellular space] <-> Sulfite [periplasm]. Sulfite transport via diffusion (extracellular to periplasm), encoded by WP_028452757.1.
- Sulfate [extracellular space] <-> Sulfate [periplasm]. Sulfate transport via diffusion (extracellular to periplasm), encoded by WP_028452757.1.
- Thiosulfate [extracellular space] <-> Thiosulfate [periplasm]. Thiosulfate transport via diffusion (extracellular to periplasm), encoded by WP_028452757.1.
- L-Valine [extracellular space] <-> L-Valine [periplasm]. L-valine transport via diffusion (extracellular to periplasm), encoded by WP_028452757.1.
- Zinc [extracellular space] <-> Zinc [periplasm]. Zinc (Zn+2) transport via diffusion (extracellular to periplasm), encoded by WP_028452757.1.

Genes: WP_051278817.1, WP_028452757.1, WP_081412964.1